Lipid IV(A) biosynthesis in Rhodomicrobium udaipurense

Class: Glycolipid biosynthesis. Proteins placed by automatic annotation (unreviewed entries).

Sub-pathway: lipid IV(A) from (3R)-3-hydroxytetradecanoyl-[acyl-carrier-protein] and UDP-N-acetyl-alpha-D-glucosamine
Step 1 of 6: acyl-[acyl-carrier-protein]--UDP-N-acetylglucosamine O-acyltransferase (EC 2.3.1.129). Genes: lpxA (JDN41_11845, A0A8I1GIU7)
  a (3R)-hydroxyacyl-[ACP] + UDP-N-acetyl-alpha-D-glucosamine = a UDP-3-O-[(3R)-3-hydroxyacyl]-N-acetyl-alpha-D-glucosamine + holo-[ACP] [RHEA:67812]
Step 2 of 6: UDP-3-O-acyl-N-acetylglucosamine deacetylase (EC 3.5.1.108). Genes: lpxC (JDN41_14970, A0A8I1GHC0)
  a UDP-3-O-[(3R)-3-hydroxyacyl]-N-acetyl-alpha-D-glucosamine + H2O = a UDP-3-O-[(3R)-3-hydroxyacyl]-alpha-D-glucosamine + acetate [RHEA:67816]
Step 6 of 6: tetraacyldisaccharide 4'-kinase (EC 2.7.1.130). Genes: lpxK (JDN41_07095, A0A8I1GE75)
  a lipid A disaccharide + ATP = a lipid IVA + ADP + H(+) [RHEA:67840]
